Ascorbate and aldarate metabolism - Bradyrhizobium barranii subsp. barranii
KEGG pathway bban00053
Organism: Bradyrhizobium barranii subsp. barranii (Prokaryotes > Bacteria > Alphaproteobacteria > Bradyrhizobium)
Derived from the reference map by orthology, which does not show that the pathway is active here.
Class: Metabolism > Carbohydrate metabolism

UDP-GlcA/GalA biosynthesis, UDP-Glc => UDP-GlcA => UDP-GalA (module M00999, complete in this genome)
1. UDP-glucose => UDP-glucuronate. UDP-glucose + H2O + 2 NAD+ <=> UDP-glucuronate + 2 NADH + 2 H+ (R00286, EC 1.1.1.22). Catalysed by UDPglucose 6-dehydrogenase: J4G43_004185, J4G43_013115.
2. UDP-glucuronate <=> UDP-D-galacturonate (R01385, EC 5.1.3.6). Catalysed by UDP-glucuronate 4-epimerase: J4G43_013100, J4G43_019495, J4G43_035445.

Further reactions
  L-Gulonate <=> L-Gulono-1,4-lactone. L-Gulono-1,4-lactone + H2O <=> L-Gulonate (R02933, EC 3.1.1.17). Catalysed by gluconolactonase: J4G43_003365, J4G43_016170, J4G43_016215, J4G43_016895, J4G43_019375, J4G43_038265, J4G43_041260.
  L-Galactose => L-Galactono-1,4-lactone. L-Galactose + NAD+ <=> L-Galactono-1,4-lactone + NADH + H+ (R07675, EC 1.1.1.122). Catalysed by D-threo-aldose 1-dehydrogenase: J4G43_004030, J4G43_040065.
  D-Glucuronolactone <=> D-Glucarate. D-Glucuronolactone + NAD+ + 2 H2O <=> D-Glucarate + NADH + H+ (R02957, EC 1.2.1.3). Catalysed by aldehyde dehydrogenase (NAD+): J4G43_007875, J4G43_016210, J4G43_020800, J4G43_034565.
  D-Glucarate <=> 5-Dehydro-4-deoxy-D-glucarate. D-Glucarate <=> 5-Dehydro-4-deoxy-D-glucarate + H2O (R02752, EC 4.2.1.40). Catalysed by glucarate dehydratase: gudD (J4G43_035175).
  5-Dehydro-4-deoxy-D-glucarate <=> 2,5-Dioxopentanoate. 5-Dehydro-4-deoxy-D-glucarate <=> 2,5-Dioxopentanoate + H2O + CO2 (R02279, EC 4.2.1.41). Catalysed by 5-dehydro-4-deoxyglucarate dehydratase: kdgD (J4G43_035170).
  2,5-Dioxopentanoate <=> 2-Oxoglutarate. 2,5-Dioxopentanoate + NADP+ + H2O <=> 2-Oxoglutarate + NADPH + H+ (R00264, EC 1.2.1.3). Catalysed by aldehyde dehydrogenase (NAD+): J4G43_007875, J4G43_016210, J4G43_020800, J4G43_034565.
  D-Glucarate <=> 2-Dehydro-3-deoxy-D-glucarate. D-Glucarate <=> 2-Dehydro-3-deoxy-D-glucarate + H2O (R08056, EC 4.2.1.40). Catalysed by glucarate dehydratase: gudD.
  2-Dehydro-3-deoxy-L-arabinonate <=> 2,5-Dioxopentanoate. 2-Dehydro-3-deoxy-L-arabinonate <=> 2,5-Dioxopentanoate + H2O (R02278, EC 4.2.1.43). Catalysed by 2-keto-3-deoxy-L-arabinonate dehydratase: J4G43_004605.
  D-Galacturonate => D-Galactaro-1,5-lactone. D-Galacturonate + NAD+ <=> D-Galactaro-1,5-lactone + NADH + H+ (R10841, EC 1.1.1.203). Catalysed by uronate dehydrogenase: J4G43_016220.
  D-Galactaro-1,4-lactone <=> 5-Dehydro-4-deoxy-D-glucarate (R10847, EC 5.5.1.27). Catalysed by D-galactarolactone cycloisomerase: J4G43_016105.
  D-Galactarate <=> 5-Dehydro-4-deoxy-D-glucarate. D-Galactarate <=> 5-Dehydro-4-deoxy-D-glucarate + H2O (R05608, EC 4.2.1.42). Catalysed by galactarate dehydratase: garD (J4G43_035185).

Modules complete in this genome
  UDP-GlcA/GalA biosynthesis, UDP-Glc => UDP-GlcA => UDP-GalA (M00999)
